L-threonine biosynthesis in Blastococcus aurantiacus

Class: Amino-acid biosynthesis. Proteins placed by automatic annotation (unreviewed entries).

Sub-pathway: L-threonine from L-aspartate
Step 1 of 5: aspartate kinase (EC 2.7.2.4). Genes: SAMN05660662_2804 (A0A1G7MN89)
  L-aspartate + ATP = 4-phospho-L-aspartate + ADP [RHEA:23776]
Step 2 of 5: aspartate-semialdehyde dehydrogenase (EC 1.2.1.11). Genes: asd (SAMN05660662_2803, A0A1G7MLF3)
  L-aspartate 4-semialdehyde + phosphate + NADP(+) = 4-phospho-L-aspartate + NADPH + H(+) [RHEA:24284]
Step 3 of 5: homoserine dehydrogenase (EC 1.1.1.3). Genes: SAMN05660662_2011 (A0A1G7KQC7)
  L-homoserine + NAD(+) = L-aspartate 4-semialdehyde + NADH + H(+) [RHEA:15757]
  L-homoserine + NADP(+) = L-aspartate 4-semialdehyde + NADPH + H(+) [RHEA:15761]
Step 4 of 5: homoserine kinase (EC 2.7.1.39). Genes: thrB (SAMN05660662_2009, A0A1G7KQ69)
  L-homoserine + ATP = O-phospho-L-homoserine + ADP + H(+) [RHEA:13985]
Step 5 of 5: threonine synthase (EC 4.2.3.1). Genes: SAMN05660662_2010 (A0A1G7KQ89)
  O-phospho-L-homoserine + H2O = L-threonine + phosphate [RHEA:10840]
